# Shigellosis - Pectobacterium peruviense
KEGG pathway ppeu05131
Organism: Pectobacterium peruviense (Prokaryotes > Bacteria > Enterobacteria > Pectobacterium)
The steps and any description are KEGG's general ones. This genome's genes are matched to them by orthology.
Class: Human Diseases > Infectious disease: bacterial

## Genes
- DUT67_08190: flagellin [K02406]
- DUT67_08195: flagellin [K02406]
- DUT67_08200: flagellin [K02406]
- DUT67_13680: flagellin [K02406]
